Organism: Raphanus sativus
Source: PlantRegMap
Method: promoter motif matches that lie in conserved elements or pass the FunTFBS conservation filter

Targets with a functional binding site (FunTFBS) (173):
Rsa1.0_00002.1_g00062.1, Rsa1.0_00005.1_g00026.1, Rsa1.0_00008.1_g00003.1, Rsa1.0_00014.1_g00044.1, Rsa1.0_00024.1_g00021.1, Rsa1.0_00024.1_g00022.1, Rsa1.0_00033.1_g00004.1, Rsa1.0_00035.1_g00027.1, Rsa1.0_00036.1_g00001.1, Rsa1.0_00044.1_g00060.1, Rsa1.0_00049.1_g00013.1, Rsa1.0_00049.1_g00014.1, Rsa1.0_00050.1_g00011.1, Rsa1.0_00050.1_g00029.1, Rsa1.0_00065.1_g00034.1, Rsa1.0_00066.1_g00015.1, Rsa1.0_00075.1_g00006.1, Rsa1.0_00075.1_g00007.1, Rsa1.0_00092.1_g00062.1, Rsa1.0_00096.1_g00028.1, Rsa1.0_00108.1_g00077.1, Rsa1.0_00108.1_g00078.1, Rsa1.0_00110.1_g00026.1, Rsa1.0_00112.1_g00006.1, Rsa1.0_00114.1_g00024.1,
Rsa1.0_00127.1_g00025.1, Rsa1.0_00127.1_g00032.1, Rsa1.0_00130.1_g00003.1, Rsa1.0_00131.1_g00056.1, Rsa1.0_00131.1_g00057.1, Rsa1.0_00163.1_g00007.1, Rsa1.0_00168.1_g00022.1, Rsa1.0_00179.1_g00040.1, Rsa1.0_00196.1_g00008.1, Rsa1.0_00196.1_g00009.1, Rsa1.0_00204.1_g00027.1, Rsa1.0_00204.1_g00028.1, Rsa1.0_00211.1_g00032.1, Rsa1.0_00215.1_g00012.1, Rsa1.0_00230.1_g00012.1, Rsa1.0_00237.1_g00012.1, Rsa1.0_00253.1_g00026.1, Rsa1.0_00271.1_g00022.1, Rsa1.0_00280.1_g00010.1, Rsa1.0_00303.1_g00001.1, Rsa1.0_00329.1_g00041.1, Rsa1.0_00329.1_g00042.1, Rsa1.0_00354.1_g00012.1, Rsa1.0_00356.1_g00006.1, Rsa1.0_00362.1_g00001.1,
Rsa1.0_00363.1_g00002.1, Rsa1.0_00371.1_g00016.1, Rsa1.0_00378.1_g00008.1, Rsa1.0_00379.1_g00017.1, Rsa1.0_00380.1_g00001.1, Rsa1.0_00381.1_g00002.1, Rsa1.0_00397.1_g00001.1, Rsa1.0_00413.1_g00021.1, Rsa1.0_00424.1_g00012.1, Rsa1.0_00425.1_g00004.1, Rsa1.0_00427.1_g00011.1, Rsa1.0_00436.1_g00005.1, Rsa1.0_00448.1_g00007.1, Rsa1.0_00451.1_g00035.1, Rsa1.0_00457.1_g00037.1, Rsa1.0_00469.1_g00008.1, Rsa1.0_00473.1_g00023.1, Rsa1.0_00476.1_g00041.1, Rsa1.0_00491.1_g00014.1, Rsa1.0_00497.1_g00012.1, Rsa1.0_00587.1_g00011.1, Rsa1.0_00611.1_g00004.1, Rsa1.0_00620.1_g00014.1, Rsa1.0_00627.1_g00004.1, Rsa1.0_00627.1_g00005.1,
Rsa1.0_00658.1_g00004.1, Rsa1.0_00661.1_g00020.1, Rsa1.0_00714.1_g00002.1, Rsa1.0_00816.1_g00014.1, Rsa1.0_00816.1_g00024.1, Rsa1.0_00817.1_g00014.1, Rsa1.0_00817.1_g00015.1, Rsa1.0_00821.1_g00002.1, Rsa1.0_00821.1_g00003.1, Rsa1.0_00833.1_g00001.1, Rsa1.0_00848.1_g00020.1, Rsa1.0_00848.1_g00021.1, Rsa1.0_00903.1_g00007.1, Rsa1.0_00910.1_g00008.1, Rsa1.0_00915.1_g00022.1, Rsa1.0_00991.1_g00022.1, Rsa1.0_00991.1_g00023.1, Rsa1.0_01007.1_g00005.1, Rsa1.0_01023.1_g00002.1, Rsa1.0_01023.1_g00003.1, Rsa1.0_01043.1_g00004.1, Rsa1.0_01081.1_g00003.1, Rsa1.0_01081.1_g00024.1, Rsa1.0_01105.1_g00008.1, Rsa1.0_01138.1_g00001.1,
Rsa1.0_01153.1_g00009.1, Rsa1.0_01236.1_g00010.1, Rsa1.0_01237.1_g00008.1, Rsa1.0_01238.1_g00005.1, Rsa1.0_01353.1_g00007.1, Rsa1.0_01411.1_g00005.1, Rsa1.0_01461.1_g00003.1, Rsa1.0_01491.1_g00005.1, Rsa1.0_01519.1_g00010.1, Rsa1.0_01583.1_g00003.1, Rsa1.0_01622.1_g00005.1, Rsa1.0_01648.1_g00005.1, Rsa1.0_01723.1_g00002.1, Rsa1.0_01850.1_g00002.1, Rsa1.0_01850.1_g00003.1, Rsa1.0_01857.1_g00008.1, Rsa1.0_01865.1_g00006.1, Rsa1.0_01868.1_g00005.1, Rsa1.0_01917.1_g00005.1, Rsa1.0_01943.1_g00003.1, Rsa1.0_02000.1_g00004.1, Rsa1.0_02000.1_g00005.1, Rsa1.0_02034.1_g00005.1, Rsa1.0_02034.1_g00006.1, Rsa1.0_02099.1_g00003.1,
Rsa1.0_02212.1_g00007.1, Rsa1.0_02244.1_g00004.1, Rsa1.0_02247.1_g00009.1, Rsa1.0_02281.1_g00004.1, Rsa1.0_02327.1_g00003.1, Rsa1.0_02365.1_g00007.1, Rsa1.0_02453.1_g00003.1, Rsa1.0_02506.1_g00007.1, Rsa1.0_02564.1_g00003.1, Rsa1.0_02593.1_g00007.1, Rsa1.0_02680.1_g00005.1, Rsa1.0_02808.1_g00003.1, Rsa1.0_02869.1_g00004.1, Rsa1.0_02931.1_g00004.1, Rsa1.0_03034.1_g00002.1, Rsa1.0_03034.1_g00005.1, Rsa1.0_03034.1_g00006.1, Rsa1.0_03044.1_g00001.1, Rsa1.0_03069.1_g00007.1, Rsa1.0_03113.1_g00003.1, Rsa1.0_03191.1_g00009.1, Rsa1.0_03191.1_g00010.1, Rsa1.0_03308.1_g00004.1, Rsa1.0_03355.1_g00003.1, Rsa1.0_03378.1_g00005.1,
Rsa1.0_03412.1_g00004.1, Rsa1.0_03427.1_g00001.1, Rsa1.0_03460.1_g00001.1, Rsa1.0_03851.1_g00001.1, Rsa1.0_03862.1_g00006.1, Rsa1.0_04026.1_g00004.1, Rsa1.0_04126.1_g00006.1, Rsa1.0_04279.1_g00001.1, Rsa1.0_04396.1_g00005.1, Rsa1.0_04674.1_g00002.1, Rsa1.0_04795.1_g00004.1, Rsa1.0_04848.1_g00001.1, Rsa1.0_04859.1_g00001.1, Rsa1.0_04984.1_g00002.1, Rsa1.0_04984.1_g00003.1, Rsa1.0_05166.1_g00004.1, Rsa1.0_05391.1_g00001.1, Rsa1.0_05600.1_g00001.1, Rsa1.0_05911.1_g00001.1, Rsa1.0_05937.1_g00002.1, Rsa1.0_06271.1_g00001.1, Rsa1.0_06281.1_g00001.1, Rsa1.0_06561.1_g00001.1

Targets with a motif in a conserved element (785):
Rsa1.0_00001.1_g00067.1, Rsa1.0_00001.1_g00069.1, Rsa1.0_00002.1_g00034.1, Rsa1.0_00002.1_g00064.1, Rsa1.0_00002.1_g00100.1, Rsa1.0_00005.1_g00015.1, Rsa1.0_00005.1_g00022.1, Rsa1.0_00005.1_g00023.1, Rsa1.0_00006.1_g00043.1, Rsa1.0_00006.1_g00062.1, Rsa1.0_00006.1_g00063.1, Rsa1.0_00009.1_g00031.1, Rsa1.0_00010.1_g00002.1, Rsa1.0_00010.1_g00004.1, Rsa1.0_00013.1_g00031.1, Rsa1.0_00015.1_g00058.1, Rsa1.0_00016.1_g00077.1, Rsa1.0_00016.1_g00080.1, Rsa1.0_00016.1_g00089.1, Rsa1.0_00017.1_g00023.1, Rsa1.0_00017.1_g00086.1, Rsa1.0_00017.1_g00116.1, Rsa1.0_00017.1_g00138.1, Rsa1.0_00018.1_g00034.1, Rsa1.0_00019.1_g00009.1,
Rsa1.0_00019.1_g00027.1, Rsa1.0_00025.1_g00030.1, Rsa1.0_00025.1_g00046.1, Rsa1.0_00028.1_g00023.1, Rsa1.0_00028.1_g00026.1, Rsa1.0_00030.1_g00003.1, Rsa1.0_00030.1_g00013.1, Rsa1.0_00030.1_g00014.1, Rsa1.0_00030.1_g00034.1, Rsa1.0_00030.1_g00035.1, Rsa1.0_00030.1_g00055.1, Rsa1.0_00031.1_g00011.1, Rsa1.0_00031.1_g00014.1, Rsa1.0_00031.1_g00022.1, Rsa1.0_00033.1_g00013.1, Rsa1.0_00034.1_g00011.1, Rsa1.0_00034.1_g00020.1, Rsa1.0_00038.1_g00032.1, Rsa1.0_00038.1_g00034.1, Rsa1.0_00039.1_g00005.1, Rsa1.0_00039.1_g00049.1, Rsa1.0_00039.1_g00050.1, Rsa1.0_00040.1_g00024.1, Rsa1.0_00044.1_g00018.1, Rsa1.0_00045.1_g00005.1,
Rsa1.0_00046.1_g00006.1, Rsa1.0_00047.1_g00035.1, Rsa1.0_00050.1_g00007.1, Rsa1.0_00053.1_g00017.1, Rsa1.0_00055.1_g00048.1, Rsa1.0_00055.1_g00067.1, Rsa1.0_00056.1_g00009.1, Rsa1.0_00056.1_g00014.1, Rsa1.0_00056.1_g00069.1, Rsa1.0_00057.1_g00001.1, Rsa1.0_00064.1_g00036.1, Rsa1.0_00065.1_g00009.1, Rsa1.0_00065.1_g00011.1, Rsa1.0_00066.1_g00010.1, Rsa1.0_00067.1_g00017.1, Rsa1.0_00067.1_g00052.1, Rsa1.0_00067.1_g00064.1, Rsa1.0_00067.1_g00075.1, Rsa1.0_00069.1_g00002.1, Rsa1.0_00069.1_g00028.1, Rsa1.0_00069.1_g00038.1, Rsa1.0_00069.1_g00041.1, Rsa1.0_00069.1_g00046.1, Rsa1.0_00070.1_g00021.1, Rsa1.0_00071.1_g00010.1,
Rsa1.0_00073.1_g00014.1, Rsa1.0_00077.1_g00026.1, Rsa1.0_00078.1_g00008.1, Rsa1.0_00078.1_g00034.1, Rsa1.0_00079.1_g00035.1, Rsa1.0_00082.1_g00001.1, Rsa1.0_00087.1_g00028.1, Rsa1.0_00087.1_g00069.1, Rsa1.0_00087.1_g00107.1, Rsa1.0_00087.1_g00112.1, Rsa1.0_00088.1_g00013.1, Rsa1.0_00089.1_g00014.1, Rsa1.0_00092.1_g00034.1, Rsa1.0_00092.1_g00035.1, Rsa1.0_00093.1_g00011.1, Rsa1.0_00094.1_g00023.1, Rsa1.0_00095.1_g00008.1, Rsa1.0_00101.1_g00026.1, Rsa1.0_00101.1_g00034.1, Rsa1.0_00101.1_g00036.1, Rsa1.0_00105.1_g00027.1, Rsa1.0_00107.1_g00004.1, Rsa1.0_00107.1_g00031.1, Rsa1.0_00107.1_g00032.1, Rsa1.0_00107.1_g00048.1,
Rsa1.0_00107.1_g00054.1, Rsa1.0_00107.1_g00059.1, Rsa1.0_00111.1_g00053.1, Rsa1.0_00113.1_g00001.1, Rsa1.0_00113.1_g00025.1, Rsa1.0_00114.1_g00027.1, Rsa1.0_00115.1_g00010.1, Rsa1.0_00116.1_g00003.1, Rsa1.0_00116.1_g00031.1, Rsa1.0_00119.1_g00055.1, Rsa1.0_00122.1_g00025.1, Rsa1.0_00123.1_g00057.1, Rsa1.0_00124.1_g00036.1, Rsa1.0_00127.1_g00012.1, Rsa1.0_00128.1_g00004.1, Rsa1.0_00128.1_g00010.1, Rsa1.0_00128.1_g00029.1, Rsa1.0_00128.1_g00045.1, Rsa1.0_00128.1_g00046.1, Rsa1.0_00129.1_g00023.1, Rsa1.0_00130.1_g00002.1, Rsa1.0_00131.1_g00051.1, Rsa1.0_00136.1_g00018.1, Rsa1.0_00137.1_g00017.1, Rsa1.0_00144.1_g00002.1,
Rsa1.0_00146.1_g00003.1, Rsa1.0_00146.1_g00011.1, Rsa1.0_00153.1_g00014.1, Rsa1.0_00157.1_g00010.1, Rsa1.0_00157.1_g00031.1, Rsa1.0_00159.1_g00025.1, Rsa1.0_00165.1_g00009.1, Rsa1.0_00165.1_g00011.1, Rsa1.0_00168.1_g00008.1, Rsa1.0_00168.1_g00012.1, Rsa1.0_00178.1_g00006.1, Rsa1.0_00178.1_g00007.1, Rsa1.0_00178.1_g00009.1, Rsa1.0_00178.1_g00011.1, Rsa1.0_00178.1_g00012.1, Rsa1.0_00179.1_g00011.1, Rsa1.0_00179.1_g00012.1, Rsa1.0_00179.1_g00039.1, Rsa1.0_00179.1_g00041.1, Rsa1.0_00179.1_g00062.1, Rsa1.0_00184.1_g00012.1, Rsa1.0_00184.1_g00015.1, Rsa1.0_00188.1_g00007.1, Rsa1.0_00190.1_g00017.1, Rsa1.0_00190.1_g00023.1,
Rsa1.0_00191.1_g00023.1, Rsa1.0_00192.1_g00041.1, Rsa1.0_00194.1_g00008.1, Rsa1.0_00197.1_g00017.1, Rsa1.0_00198.1_g00027.1, Rsa1.0_00198.1_g00028.1, Rsa1.0_00198.1_g00038.1, Rsa1.0_00198.1_g00039.1, Rsa1.0_00204.1_g00013.1, Rsa1.0_00204.1_g00018.1, Rsa1.0_00210.1_g00006.1, Rsa1.0_00211.1_g00028.1, Rsa1.0_00212.1_g00005.1, Rsa1.0_00214.1_g00009.1, Rsa1.0_00215.1_g00015.1, Rsa1.0_00216.1_g00005.1, Rsa1.0_00217.1_g00011.1, Rsa1.0_00218.1_g00025.1, Rsa1.0_00221.1_g00009.1, Rsa1.0_00226.1_g00012.1, Rsa1.0_00230.1_g00001.1, Rsa1.0_00231.1_g00015.1, Rsa1.0_00237.1_g00002.1, Rsa1.0_00246.1_g00004.1, Rsa1.0_00246.1_g00020.1,
Rsa1.0_00247.1_g00018.1, Rsa1.0_00250.1_g00021.1, Rsa1.0_00251.1_g00014.1, Rsa1.0_00254.1_g00007.1, Rsa1.0_00259.1_g00012.1, Rsa1.0_00259.1_g00016.1, Rsa1.0_00262.1_g00011.1, Rsa1.0_00263.1_g00020.1, Rsa1.0_00269.1_g00009.1, Rsa1.0_00269.1_g00044.1, Rsa1.0_00270.1_g00005.1, Rsa1.0_00271.1_g00021.1, Rsa1.0_00275.1_g00023.1, Rsa1.0_00280.1_g00021.1, Rsa1.0_00283.1_g00004.1, Rsa1.0_00284.1_g00009.1, Rsa1.0_00284.1_g00015.1, Rsa1.0_00284.1_g00025.1, Rsa1.0_00285.1_g00018.1, Rsa1.0_00288.1_g00020.1, Rsa1.0_00288.1_g00021.1, Rsa1.0_00293.1_g00018.1, Rsa1.0_00294.1_g00017.1, Rsa1.0_00300.1_g00005.1, Rsa1.0_00300.1_g00006.1,
Rsa1.0_00305.1_g00004.1, Rsa1.0_00320.1_g00006.1, Rsa1.0_00321.1_g00013.1, Rsa1.0_00321.1_g00014.1, Rsa1.0_00322.1_g00005.1, Rsa1.0_00329.1_g00037.1, Rsa1.0_00336.1_g00016.1, Rsa1.0_00336.1_g00018.1, Rsa1.0_00340.1_g00025.1, Rsa1.0_00341.1_g00011.1, Rsa1.0_00343.1_g00001.1, Rsa1.0_00347.1_g00018.1, Rsa1.0_00351.1_g00025.1, Rsa1.0_00353.1_g00004.1, Rsa1.0_00354.1_g00011.1, Rsa1.0_00358.1_g00006.1, Rsa1.0_00359.1_g00007.1, Rsa1.0_00360.1_g00018.1, Rsa1.0_00361.1_g00013.1, Rsa1.0_00362.1_g00010.1, Rsa1.0_00362.1_g00019.1, Rsa1.0_00367.1_g00014.1, Rsa1.0_00369.1_g00018.1, Rsa1.0_00374.1_g00022.1, Rsa1.0_00374.1_g00023.1,
Rsa1.0_00376.1_g00017.1, Rsa1.0_00381.1_g00007.1, Rsa1.0_00381.1_g00015.1, Rsa1.0_00382.1_g00016.1, Rsa1.0_00383.1_g00013.1, Rsa1.0_00383.1_g00026.1, Rsa1.0_00384.1_g00018.1, Rsa1.0_00384.1_g00021.1, Rsa1.0_00386.1_g00022.1, Rsa1.0_00387.1_g00019.1, Rsa1.0_00394.1_g00023.1, Rsa1.0_00394.1_g00026.1, Rsa1.0_00401.1_g00011.1, Rsa1.0_00403.1_g00003.1, Rsa1.0_00404.1_g00005.1, Rsa1.0_00413.1_g00013.1, Rsa1.0_00414.1_g00025.1, Rsa1.0_00415.1_g00012.1, Rsa1.0_00416.1_g00020.1, Rsa1.0_00419.1_g00021.1, Rsa1.0_00421.1_g00014.1, Rsa1.0_00423.1_g00005.1, Rsa1.0_00425.1_g00003.1, Rsa1.0_00427.1_g00004.1, Rsa1.0_00432.1_g00010.1,
Rsa1.0_00435.1_g00007.1, Rsa1.0_00435.1_g00014.1, Rsa1.0_00437.1_g00003.1, Rsa1.0_00451.1_g00020.1, Rsa1.0_00451.1_g00034.1, Rsa1.0_00453.1_g00013.1, Rsa1.0_00457.1_g00038.1, Rsa1.0_00461.1_g00004.1, Rsa1.0_00461.1_g00005.1, Rsa1.0_00464.1_g00016.1, Rsa1.0_00468.1_g00002.1, Rsa1.0_00470.1_g00014.1, Rsa1.0_00470.1_g00015.1, Rsa1.0_00472.1_g00015.1, Rsa1.0_00472.1_g00016.1, Rsa1.0_00476.1_g00007.1, Rsa1.0_00476.1_g00008.1, Rsa1.0_00482.1_g00009.1, Rsa1.0_00491.1_g00008.1, Rsa1.0_00503.1_g00018.1, Rsa1.0_00504.1_g00007.1, Rsa1.0_00506.1_g00003.1, Rsa1.0_00512.1_g00005.1, Rsa1.0_00512.1_g00016.1, Rsa1.0_00514.1_g00001.1,
Rsa1.0_00519.1_g00007.1, Rsa1.0_00522.1_g00019.1, Rsa1.0_00524.1_g00009.1, Rsa1.0_00524.1_g00010.1, Rsa1.0_00525.1_g00002.1, Rsa1.0_00526.1_g00011.1, Rsa1.0_00526.1_g00015.1, Rsa1.0_00526.1_g00016.1, Rsa1.0_00539.1_g00002.1, Rsa1.0_00542.1_g00006.1, Rsa1.0_00542.1_g00007.1, Rsa1.0_00543.1_g00013.1, Rsa1.0_00543.1_g00014.1, Rsa1.0_00545.1_g00009.1, Rsa1.0_00545.1_g00010.1, Rsa1.0_00545.1_g00014.1, Rsa1.0_00546.1_g00019.1, Rsa1.0_00546.1_g00020.1, Rsa1.0_00549.1_g00003.1, Rsa1.0_00550.1_g00014.1, Rsa1.0_00553.1_g00004.1, Rsa1.0_00556.1_g00013.1, Rsa1.0_00566.1_g00013.1, Rsa1.0_00569.1_g00007.1, Rsa1.0_00570.1_g00002.1,
Rsa1.0_00572.1_g00011.1, Rsa1.0_00575.1_g00011.1, Rsa1.0_00576.1_g00001.1, Rsa1.0_00576.1_g00013.1, Rsa1.0_00580.1_g00009.1, Rsa1.0_00582.1_g00008.1, Rsa1.0_00582.1_g00017.1, Rsa1.0_00589.1_g00018.1, Rsa1.0_00591.1_g00004.1, Rsa1.0_00593.1_g00001.1, Rsa1.0_00595.1_g00018.1, Rsa1.0_00599.1_g00002.1, Rsa1.0_00602.1_g00013.1, Rsa1.0_00611.1_g00005.1, Rsa1.0_00612.1_g00007.1, Rsa1.0_00621.1_g00002.1, Rsa1.0_00626.1_g00003.1, Rsa1.0_00627.1_g00008.1, Rsa1.0_00628.1_g00002.1, Rsa1.0_00628.1_g00003.1, Rsa1.0_00628.1_g00014.1, Rsa1.0_00628.1_g00025.1, Rsa1.0_00642.1_g00017.1, Rsa1.0_00642.1_g00018.1, Rsa1.0_00646.1_g00005.1,
Rsa1.0_00646.1_g00014.1, Rsa1.0_00650.1_g00005.1, Rsa1.0_00661.1_g00007.1, Rsa1.0_00662.1_g00021.1, Rsa1.0_00663.1_g00010.1, Rsa1.0_00671.1_g00011.1, Rsa1.0_00673.1_g00012.1, Rsa1.0_00688.1_g00001.1, Rsa1.0_00688.1_g00005.1, Rsa1.0_00688.1_g00010.1, Rsa1.0_00689.1_g00006.1, Rsa1.0_00689.1_g00007.1, Rsa1.0_00690.1_g00002.1, Rsa1.0_00697.1_g00005.1, Rsa1.0_00699.1_g00001.1, Rsa1.0_00703.1_g00004.1, Rsa1.0_00706.1_g00019.1, Rsa1.0_00706.1_g00020.1, Rsa1.0_00711.1_g00003.1, Rsa1.0_00715.1_g00006.1, Rsa1.0_00722.1_g00019.1, Rsa1.0_00725.1_g00005.1, Rsa1.0_00727.1_g00003.1, Rsa1.0_00727.1_g00005.1, Rsa1.0_00732.1_g00014.1,
Rsa1.0_00734.1_g00007.1, Rsa1.0_00737.1_g00002.1, Rsa1.0_00739.1_g00002.1, Rsa1.0_00741.1_g00005.1, Rsa1.0_00765.1_g00004.1, Rsa1.0_00778.1_g00012.1, Rsa1.0_00779.1_g00009.1, Rsa1.0_00782.1_g00006.1, Rsa1.0_00782.1_g00014.1, Rsa1.0_00786.1_g00013.1, Rsa1.0_00793.1_g00014.1, Rsa1.0_00796.1_g00013.1, Rsa1.0_00798.1_g00009.1, Rsa1.0_00800.1_g00003.1, Rsa1.0_00805.1_g00017.1, Rsa1.0_00806.1_g00006.1, Rsa1.0_00820.1_g00009.1, Rsa1.0_00825.1_g00004.1, Rsa1.0_00825.1_g00005.1, Rsa1.0_00829.1_g00005.1, Rsa1.0_00852.1_g00005.1, Rsa1.0_00864.1_g00010.1, Rsa1.0_00866.1_g00007.1, Rsa1.0_00869.1_g00009.1, Rsa1.0_00869.1_g00010.1,
Rsa1.0_00874.1_g00011.1, Rsa1.0_00882.1_g00004.1, Rsa1.0_00890.1_g00018.1, Rsa1.0_00896.1_g00003.1, Rsa1.0_00897.1_g00011.1, Rsa1.0_00899.1_g00007.1, Rsa1.0_00902.1_g00006.1, Rsa1.0_00911.1_g00006.1, Rsa1.0_00913.1_g00001.1, Rsa1.0_00916.1_g00006.1, Rsa1.0_00920.1_g00012.1, Rsa1.0_00920.1_g00017.1, Rsa1.0_00931.1_g00007.1, Rsa1.0_00937.1_g00001.1, Rsa1.0_00939.1_g00006.1, Rsa1.0_00940.1_g00002.1, Rsa1.0_00940.1_g00018.1, Rsa1.0_00941.1_g00004.1, Rsa1.0_00945.1_g00006.1, Rsa1.0_00948.1_g00007.1, Rsa1.0_00952.1_g00001.1, Rsa1.0_00953.1_g00013.1, Rsa1.0_00955.1_g00006.1, Rsa1.0_00976.1_g00010.1, Rsa1.0_00992.1_g00010.1,
Rsa1.0_01001.1_g00008.1, Rsa1.0_01022.1_g00009.1, Rsa1.0_01023.1_g00001.1, Rsa1.0_01026.1_g00009.1, Rsa1.0_01027.1_g00004.1, Rsa1.0_01034.1_g00005.1, Rsa1.0_01043.1_g00003.1, Rsa1.0_01046.1_g00011.1, Rsa1.0_01047.1_g00007.1, Rsa1.0_01051.1_g00002.1, Rsa1.0_01062.1_g00008.1, Rsa1.0_01062.1_g00009.1, Rsa1.0_01063.1_g00003.1, Rsa1.0_01073.1_g00006.1, Rsa1.0_01079.1_g00003.1, Rsa1.0_01081.1_g00002.1, Rsa1.0_01086.1_g00001.1, Rsa1.0_01092.1_g00013.1, Rsa1.0_01097.1_g00009.1, Rsa1.0_01113.1_g00003.1, Rsa1.0_01118.1_g00003.1, Rsa1.0_01130.1_g00007.1, Rsa1.0_01146.1_g00007.1, Rsa1.0_01148.1_g00010.1, Rsa1.0_01149.1_g00013.1,
Rsa1.0_01151.1_g00011.1, Rsa1.0_01157.1_g00006.1, Rsa1.0_01157.1_g00008.1, Rsa1.0_01173.1_g00007.1, Rsa1.0_01182.1_g00013.1, Rsa1.0_01182.1_g00014.1, Rsa1.0_01182.1_g00022.1, Rsa1.0_01204.1_g00008.1, Rsa1.0_01207.1_g00005.1, Rsa1.0_01234.1_g00008.1, Rsa1.0_01234.1_g00009.1, Rsa1.0_01237.1_g00004.1, Rsa1.0_01249.1_g00022.1, Rsa1.0_01278.1_g00008.1, Rsa1.0_01280.1_g00007.1, Rsa1.0_01281.1_g00003.1, Rsa1.0_01281.1_g00010.1, Rsa1.0_01283.1_g00005.1, Rsa1.0_01292.1_g00004.1, Rsa1.0_01293.1_g00001.1, Rsa1.0_01295.1_g00010.1, Rsa1.0_01308.1_g00008.1, Rsa1.0_01308.1_g00009.1, Rsa1.0_01313.1_g00001.1, Rsa1.0_01313.1_g00002.1,
Rsa1.0_01331.1_g00003.1, Rsa1.0_01352.1_g00006.1, Rsa1.0_01352.1_g00010.1, Rsa1.0_01355.1_g00016.1, Rsa1.0_01357.1_g00009.1, Rsa1.0_01357.1_g00010.1, Rsa1.0_01384.1_g00007.1, Rsa1.0_01388.1_g00004.1, Rsa1.0_01390.1_g00004.1, Rsa1.0_01405.1_g00011.1, Rsa1.0_01407.1_g00002.1, Rsa1.0_01409.1_g00004.1, Rsa1.0_01411.1_g00004.1, Rsa1.0_01412.1_g00009.1, Rsa1.0_01419.1_g00008.1, Rsa1.0_01422.1_g00004.1, Rsa1.0_01422.1_g00009.1, Rsa1.0_01434.1_g00007.1, Rsa1.0_01452.1_g00007.1, Rsa1.0_01452.1_g00010.1, Rsa1.0_01461.1_g00005.1, Rsa1.0_01484.1_g00009.1, Rsa1.0_01495.1_g00006.1, Rsa1.0_01495.1_g00007.1, Rsa1.0_01500.1_g00002.1,
Rsa1.0_01513.1_g00007.1, Rsa1.0_01527.1_g00003.1, Rsa1.0_01534.1_g00010.1, Rsa1.0_01537.1_g00008.1, Rsa1.0_01540.1_g00008.1, Rsa1.0_01541.1_g00001.1, Rsa1.0_01541.1_g00002.1, Rsa1.0_01579.1_g00005.1, Rsa1.0_01602.1_g00007.1, Rsa1.0_01602.1_g00008.1, Rsa1.0_01602.1_g00009.1, Rsa1.0_01626.1_g00005.1, Rsa1.0_01634.1_g00005.1, Rsa1.0_01634.1_g00006.1, Rsa1.0_01641.1_g00011.1, Rsa1.0_01643.1_g00008.1, Rsa1.0_01662.1_g00007.1, Rsa1.0_01668.1_g00010.1, Rsa1.0_01677.1_g00001.1, Rsa1.0_01679.1_g00007.1, Rsa1.0_01699.1_g00001.1, Rsa1.0_01701.1_g00004.1, Rsa1.0_01712.1_g00005.1, Rsa1.0_01717.1_g00003.1, Rsa1.0_01719.1_g00001.1,
Rsa1.0_01722.1_g00006.1, Rsa1.0_01763.1_g00001.1, Rsa1.0_01763.1_g00005.1, Rsa1.0_01769.1_g00006.1, Rsa1.0_01771.1_g00005.1, Rsa1.0_01775.1_g00004.1, Rsa1.0_01777.1_g00004.1, Rsa1.0_01791.1_g00005.1, Rsa1.0_01806.1_g00007.1, Rsa1.0_01806.1_g00008.1, Rsa1.0_01825.1_g00003.1, Rsa1.0_01827.1_g00005.1, Rsa1.0_01838.1_g00007.1, Rsa1.0_01853.1_g00003.1, Rsa1.0_01875.1_g00005.1, Rsa1.0_01883.1_g00003.1, Rsa1.0_01889.1_g00005.1, Rsa1.0_01895.1_g00004.1, Rsa1.0_01899.1_g00006.1, Rsa1.0_01926.1_g00003.1, Rsa1.0_01926.1_g00004.1, Rsa1.0_01930.1_g00004.1, Rsa1.0_01931.1_g00004.1, Rsa1.0_01941.1_g00006.1, Rsa1.0_01945.1_g00009.1,
Rsa1.0_01949.1_g00001.1, Rsa1.0_01949.1_g00008.1, Rsa1.0_01951.1_g00009.1, Rsa1.0_01964.1_g00002.1, Rsa1.0_01969.1_g00006.1, Rsa1.0_01976.1_g00008.1, Rsa1.0_01987.1_g00002.1, Rsa1.0_01987.1_g00007.1, Rsa1.0_01992.1_g00004.1, Rsa1.0_01992.1_g00005.1, Rsa1.0_01996.1_g00003.1, Rsa1.0_01997.1_g00013.1, Rsa1.0_01998.1_g00004.1, Rsa1.0_02009.1_g00001.1, Rsa1.0_02020.1_g00005.1, Rsa1.0_02020.1_g00019.1, Rsa1.0_02027.1_g00003.1, Rsa1.0_02028.1_g00007.1, Rsa1.0_02037.1_g00004.1, Rsa1.0_02039.1_g00004.1, Rsa1.0_02043.1_g00009.1, Rsa1.0_02043.1_g00012.1, Rsa1.0_02064.1_g00003.1, Rsa1.0_02068.1_g00011.1, Rsa1.0_02100.1_g00008.1,
Rsa1.0_02114.1_g00004.1, Rsa1.0_02116.1_g00003.1, Rsa1.0_02128.1_g00007.1, Rsa1.0_02130.1_g00002.1, Rsa1.0_02144.1_g00004.1, Rsa1.0_02157.1_g00006.1, Rsa1.0_02157.1_g00012.1, Rsa1.0_02161.1_g00003.1, Rsa1.0_02168.1_g00001.1, Rsa1.0_02173.1_g00001.1, Rsa1.0_02180.1_g00003.1, Rsa1.0_02199.1_g00004.1, Rsa1.0_02204.1_g00002.1, Rsa1.0_02209.1_g00005.1, Rsa1.0_02210.1_g00002.1, Rsa1.0_02212.1_g00009.1, Rsa1.0_02220.1_g00003.1, Rsa1.0_02220.1_g00004.1, Rsa1.0_02224.1_g00002.1, Rsa1.0_02268.1_g00002.1, Rsa1.0_02294.1_g00004.1, Rsa1.0_02294.1_g00007.1, Rsa1.0_02320.1_g00002.1, Rsa1.0_02331.1_g00004.1, Rsa1.0_02343.1_g00001.1,
Rsa1.0_02359.1_g00001.1, Rsa1.0_02371.1_g00003.1, Rsa1.0_02389.1_g00006.1, Rsa1.0_02400.1_g00005.1, Rsa1.0_02407.1_g00004.1, Rsa1.0_02407.1_g00005.1, Rsa1.0_02428.1_g00002.1, Rsa1.0_02477.1_g00003.1, Rsa1.0_02505.1_g00007.1, Rsa1.0_02516.1_g00001.1, Rsa1.0_02526.1_g00002.1, Rsa1.0_02527.1_g00003.1, Rsa1.0_02561.1_g00006.1, Rsa1.0_02588.1_g00003.1, Rsa1.0_02589.1_g00007.1, Rsa1.0_02589.1_g00008.1, Rsa1.0_02591.1_g00003.1, Rsa1.0_02592.1_g00001.1, Rsa1.0_02596.1_g00004.1, Rsa1.0_02601.1_g00001.1, Rsa1.0_02606.1_g00006.1, Rsa1.0_02642.1_g00004.1, Rsa1.0_02648.1_g00008.1, Rsa1.0_02692.1_g00005.1, Rsa1.0_02698.1_g00007.1,
Rsa1.0_02727.1_g00001.1, Rsa1.0_02730.1_g00001.1, Rsa1.0_02786.1_g00003.1, Rsa1.0_02786.1_g00004.1, Rsa1.0_02798.1_g00001.1, Rsa1.0_02798.1_g00005.1, Rsa1.0_02852.1_g00004.1, Rsa1.0_02872.1_g00004.1, Rsa1.0_02896.1_g00005.1, Rsa1.0_02910.1_g00005.1, Rsa1.0_02916.1_g00003.1, Rsa1.0_02922.1_g00001.1, Rsa1.0_02939.1_g00005.1, Rsa1.0_02944.1_g00002.1, Rsa1.0_02975.1_g00005.1, Rsa1.0_03019.1_g00002.1, Rsa1.0_03019.1_g00004.1, Rsa1.0_03022.1_g00004.1, Rsa1.0_03085.1_g00004.1, Rsa1.0_03101.1_g00002.1, Rsa1.0_03105.1_g00002.1, Rsa1.0_03125.1_g00007.1, Rsa1.0_03138.1_g00004.1, Rsa1.0_03158.1_g00003.1, Rsa1.0_03177.1_g00005.1,
Rsa1.0_03177.1_g00006.1, Rsa1.0_03181.1_g00001.1, Rsa1.0_03271.1_g00003.1, Rsa1.0_03275.1_g00006.1, Rsa1.0_03280.1_g00001.1, Rsa1.0_03292.1_g00002.1, Rsa1.0_03304.1_g00004.1, Rsa1.0_03315.1_g00002.1, Rsa1.0_03319.1_g00002.1, Rsa1.0_03357.1_g00007.1, Rsa1.0_03381.1_g00004.1, Rsa1.0_03381.1_g00005.1, Rsa1.0_03391.1_g00003.1, Rsa1.0_03401.1_g00004.1, Rsa1.0_03434.1_g00006.1, Rsa1.0_03499.1_g00001.1, Rsa1.0_03513.1_g00002.1, Rsa1.0_03524.1_g00004.1, Rsa1.0_03524.1_g00005.1, Rsa1.0_03532.1_g00001.1, Rsa1.0_03561.1_g00002.1, Rsa1.0_03561.1_g00004.1, Rsa1.0_03572.1_g00005.1, Rsa1.0_03634.1_g00009.1, Rsa1.0_03636.1_g00003.1,
Rsa1.0_03662.1_g00001.1, Rsa1.0_03664.1_g00005.1, Rsa1.0_03724.1_g00002.1, Rsa1.0_03724.1_g00003.1, Rsa1.0_03741.1_g00003.1, Rsa1.0_03750.1_g00002.1, Rsa1.0_03774.1_g00005.1, Rsa1.0_03775.1_g00002.1, Rsa1.0_03779.1_g00001.1, Rsa1.0_03786.1_g00003.1, Rsa1.0_03834.1_g00004.1, Rsa1.0_03842.1_g00003.1, Rsa1.0_03849.1_g00002.1, Rsa1.0_03892.1_g00001.1, Rsa1.0_03892.1_g00002.1, Rsa1.0_03922.1_g00001.1, Rsa1.0_03953.1_g00003.1, Rsa1.0_03962.1_g00003.1, Rsa1.0_03992.1_g00004.1, Rsa1.0_03996.1_g00002.1, Rsa1.0_04007.1_g00002.1, Rsa1.0_04062.1_g00004.1, Rsa1.0_04067.1_g00001.1, Rsa1.0_04081.1_g00003.1, Rsa1.0_04097.1_g00002.1,
Rsa1.0_04107.1_g00001.1, Rsa1.0_04116.1_g00004.1, Rsa1.0_04134.1_g00001.1, Rsa1.0_04134.1_g00002.1, Rsa1.0_04225.1_g00001.1, Rsa1.0_04238.1_g00003.1, Rsa1.0_04242.1_g00002.1, Rsa1.0_04266.1_g00002.1, Rsa1.0_04279.1_g00003.1, Rsa1.0_04288.1_g00005.1, Rsa1.0_04295.1_g00002.1, Rsa1.0_04299.1_g00003.1, Rsa1.0_04315.1_g00005.1, Rsa1.0_04315.1_g00006.1, Rsa1.0_04358.1_g00002.1, Rsa1.0_04379.1_g00003.1, Rsa1.0_04386.1_g00002.1, Rsa1.0_04395.1_g00002.1, Rsa1.0_04395.1_g00003.1, Rsa1.0_04396.1_g00002.1, Rsa1.0_04396.1_g00003.1, Rsa1.0_04399.1_g00003.1, Rsa1.0_04422.1_g00003.1, Rsa1.0_04422.1_g00004.1, Rsa1.0_04466.1_g00003.1,
Rsa1.0_04470.1_g00001.1, Rsa1.0_04470.1_g00002.1, Rsa1.0_04535.1_g00005.1, Rsa1.0_04538.1_g00002.1, Rsa1.0_04552.1_g00001.1, Rsa1.0_04563.1_g00004.1, Rsa1.0_04573.1_g00004.1, Rsa1.0_04643.1_g00002.1, Rsa1.0_04646.1_g00003.1, Rsa1.0_04649.1_g00002.1, Rsa1.0_04649.1_g00003.1, Rsa1.0_04652.1_g00004.1, Rsa1.0_04653.1_g00003.1, Rsa1.0_04662.1_g00001.1, Rsa1.0_04662.1_g00004.1, Rsa1.0_04700.1_g00002.1, Rsa1.0_04776.1_g00003.1, Rsa1.0_04783.1_g00001.1, Rsa1.0_04870.1_g00001.1, Rsa1.0_04894.1_g00003.1, Rsa1.0_04894.1_g00004.1, Rsa1.0_04973.1_g00001.1, Rsa1.0_04994.1_g00002.1, Rsa1.0_05015.1_g00001.1, Rsa1.0_05043.1_g00002.1,
Rsa1.0_05051.1_g00002.1, Rsa1.0_05070.1_g00001.1, Rsa1.0_05169.1_g00001.1, Rsa1.0_05199.1_g00001.1, Rsa1.0_05217.1_g00002.1, Rsa1.0_05217.1_g00003.1, Rsa1.0_05354.1_g00001.1, Rsa1.0_05387.1_g00003.1, Rsa1.0_05433.1_g00003.1, Rsa1.0_05501.1_g00002.1, Rsa1.0_05509.1_g00005.1, Rsa1.0_05561.1_g00002.1, Rsa1.0_05590.1_g00002.1, Rsa1.0_05590.1_g00003.1, Rsa1.0_05606.1_g00002.1, Rsa1.0_05611.1_g00001.1, Rsa1.0_05700.1_g00001.1, Rsa1.0_05735.1_g00001.1, Rsa1.0_05748.1_g00001.1, Rsa1.0_05769.1_g00001.1, Rsa1.0_05785.1_g00001.1, Rsa1.0_05804.1_g00003.1, Rsa1.0_05864.1_g00003.1, Rsa1.0_05884.1_g00002.1, Rsa1.0_05884.1_g00003.1,
Rsa1.0_05897.1_g00001.1, Rsa1.0_05906.1_g00003.1, Rsa1.0_05934.1_g00001.1, Rsa1.0_05974.1_g00002.1, Rsa1.0_05997.1_g00001.1, Rsa1.0_06092.1_g00004.1, Rsa1.0_06113.1_g00002.1, Rsa1.0_06124.1_g00001.1, Rsa1.0_06246.1_g00001.1, Rsa1.0_06336.1_g00001.1, Rsa1.0_06356.1_g00002.1, Rsa1.0_06402.1_g00001.1, Rsa1.0_06408.1_g00002.1, Rsa1.0_06489.1_g00002.1, Rsa1.0_06522.1_g00002.1, Rsa1.0_06547.1_g00001.1, Rsa1.0_06566.1_g00003.1, Rsa1.0_06597.1_g00002.1, Rsa1.0_06599.1_g00001.1, Rsa1.0_06600.1_g00005.1, Rsa1.0_06701.1_g00001.1, Rsa1.0_06721.1_g00001.1, Rsa1.0_06737.1_g00002.1, Rsa1.0_06803.1_g00003.1, Rsa1.0_06807.1_g00002.1,
Rsa1.0_06807.1_g00003.1, Rsa1.0_06865.1_g00002.1, Rsa1.0_06939.1_g00002.1, Rsa1.0_06940.1_g00002.1, Rsa1.0_06965.1_g00003.1, Rsa1.0_06976.1_g00001.1, Rsa1.0_06996.1_g00001.1, Rsa1.0_07692.1_g00002.1, Rsa1.0_07996.1_g00002.1, Rsa1.0_07996.1_g00003.1

Regulon: Rsa1.0_00681.1_g00001.1 targets
